DUMP biosynthesis in Hoeflea marina

Class: Pyrimidine metabolism. Proteins placed by automatic annotation (unreviewed entries).

Sub-pathway: dUMP from dCTP (dUTP route)
Step 2 of 2: dUTP diphosphatase (EC 3.6.1.23). Genes: dut (DFR52_103322, A0A317PJD0)
  dUTP + H2O = dUMP + diphosphate + H(+) [RHEA:10248]
